One subsystem of 2490855.3 (emmamglass/ProbioticsAndWomensHealth), a genome-scale metabolic model of Lachnoanaerobaculum gingivalis: 10 reactions and 7 genes.
The model file names no subsystems; reactions are grouped by the subsystem or pathway that their identifiers have in BiGG, VMH, KEGG or MetaCyc, so a group may be only a fragment of its pathway.
Identifiers like lua:D4A81_01310 are KEGG genes, often of other species, which seem to stand in for this genome's matching genes.

reaction | equation | compartment | EC | gene rule | PMID
All-Trans-Octaprenyl-Diphosphate:4-Hydroxybenzoate 3-Octaprenyltransferase | 4-Hydroxybenzoate + Farnesylfarnesylgeraniol => 3-Octaprenyl-4-hydroxybenzoate + PPi + H+ | cytosol | 2.5.1.-, 2.5.1.39 | lua:D4A81_01310 | -
Polyisopentenylpyrolinate:4-hydroxybenzoate nonaprenyltransferase | Polyprenyl diphosphate + 4-Hydroxybenzoate <=> 4-Hydroxy-3-polyprenylbenzoate + PPi + H+ | cytosol | 2.5.1.-, 2.5.1.39 | lua:D4A81_01310 | -
Tyrosine Transaminase | L-Tyrosine + 2-Oxoglutarate <=> L-Glutamate + p-hydroxyphenylpyruvate | cytosol | 2.6.1.1, 2.6.1.5, 2.6.1.57 | lua:D4A81_05795 or mdv:C5Q96_00430 | -
Nadh:Menaquinone Oxidoreductase | mql7 + NADH + H+ <=> Menaquinol + NAD | cytosol | 1.6.5.2 | sang:SAIN_1538 or tye:THEYE_A0331 | -
R05614 | 2-Octaprenyl-3-methyl-5-hydroxy-6-methoxy-1,4-benzoquinone + S-Adenosyl-L-methionine <=> Ubiquinone-8 + S-Adenosyl-homocysteine + 3 H+ | cytosol | 2.1.1.64 | sand:H3309_07755 | -
S-Adenosyl-L-Methionine:3-(All-Trans-Octaprenyl)Benzene-1,2-Diol 2-O-Methyltransferase | 2-Octaprenyl-6-hydroxyphenol + S-Adenosyl-L-methionine <=> 2-Octaprenyl-6-methoxyphenol + S-Adenosyl-homocysteine + H+ | cytosol | 2.1.1.222 | sand:H3309_07755 | -
S-Adenosyl-L-Methionine:3-Polyprenylcatechol 1-O-Methyltransferase; | 3-Polyprenylcatechol + S-Adenosyl-L-methionine <=> 2-Polyprenyl-6-methoxyphenol + S-Adenosyl-homocysteine + H+ | cytosol | 2.1.1.-, 2.1.1.222 | sand:H3309_07755 | -
R08781 | 2-Polyprenyl-3-methyl-5-hydroxy-6-methoxy-1,4-benzoquinone + S-Adenosyl-L-methionine <=> S-Adenosyl-homocysteine + Q | cytosol | 2.1.1.114, 2.1.1.64 | sand:H3309_07755 | -
RXN-2562 | delta-Tocopherol + S-Adenosyl-L-methionine => beta-Tocopherol + S-Adenosyl-homocysteine + H+ | cytosol | 2.1.1.95 | rev:HUE57_04210 | -
S-adenosyl-L-methionine:gamma-tocopherol 5-O-methyltransferase | gamma-Tocopherol + S-Adenosyl-L-methionine => Vitamin E + S-Adenosyl-homocysteine + H+ | cytosol | 2.1.1.95 | rev:HUE57_04210 | -

Genes: lua:D4A81_01310, lua:D4A81_05795, mdv:C5Q96_00430, sang:SAIN_1538, tye:THEYE_A0331, sand:H3309_07755, rev:HUE57_04210

Subsystem: Ubiquinone and other terpenoid-quinone biosynthesis